Pathway: Cationic antimicrobial peptide (CAMP) resistance - Formosa sediminum
KEGG pathway fop01503
Organism: Formosa sediminum (Prokaryotes > Bacteria > Bacteroidota > Formosa)
The steps and any description are KEGG's general ones. This genome's genes are matched to them by orthology.
Class: Human Diseases > Drug resistance: antimicrobial

## Interactions and regulation (reference wiring, genes placed by orthology)
- FNB79_08515 [acrA] group (FNB79_08515 [acrA], FNB79_08660 [acrA], FNB79_13350 [acrA], FNB79_16810 [acrA]) binds FNB79_08510 [acrB] group (FNB79_08510 [acrB], FNB79_08655 [acrB], FNB79_13345 [acrB], FNB79_16815 [acrB]).
- The complex of FNB79_08515 [acrA] group + FNB79_08510 [acrB] group binds FNB79_01340 [tolC] group (FNB79_01340 [tolC], FNB79_02700 [tolC], FNB79_03115 [tolC], FNB79_05485 [tolC], FNB79_08505 [tolC], FNB79_08665 [tolC], FNB79_13585 [tolC], FNB79_15085 [tolC]).
- lpxA activates KDO2-lipid A.

## Genes
- FNB79_12865: N-acetylmuramoyl-L-alanine amidase [K01448; EC 3.5.1.28]
- FNB79_15220: N-acetylmuramoyl-L-alanine amidase [K01448; EC 3.5.1.28]
- FNB79_16410: PDZ domain-containing protein [K04771; EC 3.4.21.107]
- FNB79_16455: PDZ domain-containing protein [K04771; EC 3.4.21.107]
- FNB79_10320: peptidylprolyl isomerase [K03767; EC 5.2.1.8]
- FNB79_15835: peptidylprolyl isomerase [K03767; EC 5.2.1.8]
- FNB79_15965: peptidylprolyl isomerase [K03767; EC 5.2.1.8]
- FNB79_08515: efflux RND transporter periplasmic adaptor subunit [K03585]
- FNB79_08660: efflux RND transporter periplasmic adaptor subunit [K03585]
- FNB79_13350: efflux RND transporter periplasmic adaptor subunit [K03585]
- FNB79_16810: efflux RND transporter periplasmic adaptor subunit [K03585]
- FNB79_08510: efflux RND transporter permease subunit [K18138]
- FNB79_08655: efflux RND transporter permease subunit [K18138]
- FNB79_13345: efflux RND transporter permease subunit [K18138]
- FNB79_16815: efflux RND transporter permease subunit [K18138]
- FNB79_01340: TolC family protein [K12340]
- FNB79_02700: TolC family protein [K12340]
- FNB79_03115: TolC family protein [K12340]
- FNB79_05485: TolC family protein [K12340]
- FNB79_08505: TolC family protein [K12340]
- FNB79_08665: TolC family protein [K12340]
- FNB79_13585: TolC family protein [K12340]
- FNB79_15085: TolC family protein [K12340]
- lpxA (FNB79_13855): acyl-ACP--UDP-N-acetylglucosamine O-acyltransferase [K00677; EC 2.3.1.129]
